A KEGG organism pathway
Organism: Phyllostomus hastatus (greater spear-nosed bat) (Eukaryotes > Animals > Mammals > Chiroptera)
The steps and any description are KEGG's general ones. This genome's genes are matched to them by orthology.

[Interactions and regulation (reference wiring, genes placed by orthology)]
PRNP changes state to PRNP.
PRNP binds NCAM1/NCAM2 and LAMC1.
PRNP activates STIP1 and FYN.
PRNP indirectly activates SOD1.
PRNP indirectly inhibits BAX.
STIP1 activates 3',5'-Cyclic AMP.
3',5'-Cyclic AMP activates PRKACB/PRKACA.
PRNP binds HSPA5.
Calcium cation activates PPP3CA group (PPP3CA, PPP3CB, PPP3CC, PPP3R1, PPP3R2).
PPP3CA group activates BAD by dephosphorylation.
PRNP inhibits HSPA5.
PRNP indirectly activates RYR1/RYR2/RYR3 and ITPR1/ITPR2/ITPR3.
HSPA5 inhibits EIF2AK3.
EIF2AK3 activates EIF2S1.
EIF2S1 activates ATF4.
ATF4 induces expression of DDIT3.
123818526 [CASP12] activates CASP3.
PRNP inhibits CACNA1B group (CACNA1B, CACNA1C, CACNA1D, CACNA1F, CACNA1S).
PRNP inhibits the complex of PSMA6 group (PSMA6, PSMA2, PSMA4, PSMA7, PSMA8, PSMA5, PSMA1, PSMA3, PSMB6, PSMB7, PSMB3, PSMB2, PSMB5, PSMB1, PSMB4, 123820138 [PSMA3]) + PSMC2 group (PSMC2, PSMC1, PSMC4, PSMC6, PSMC3, PSMC5, PSMD2, PSMD1, PSMD3, PSMD9, PSMD12, PSMD11, PSMD6, PSMD7, PSMD13, BET1L, PSMD4, PSMD14, PSMD8, ADRM1, SEM1).
APAF1 activates CASP9.
CASP9 activates CASP3.
123811546 [CYC] group (123811546 [CYC], 123811721 [CYC], 123826264 [CYC], 123826376 [CYC]) activates CASP9.
PRNP changes state to PRNP.
PRNP changes state to PRNP.
PRNP indirectly activates NOTCH1.
PRNP activates CAV1/CAV2/CAV3.
CAV1/CAV2/CAV3 activates FYN.
FYN activates PIK3CA group (PIK3CA, PIK3CB, PIK3CD, PIK3R1, PIK3R2, 123832298 [PIK3R1_2_3]).
PIK3CA group activates PRKCD.
PRKCD activates the complex of CYBB + 123806190 [CYBA] + NCF1 + NCF2 + RAC1/RAC2 + NCF4.
The complex of CYBB + 123806190 [CYBA] + NCF1 + NCF2 + RAC1/RAC2 + NCF4 activates MAPK1/MAPK3.
The complex of CYBB + 123806190 [CYBA] + NCF1 + NCF2 + RAC1/RAC2 + NCF4 activates Hydrogen peroxide/Superoxide.
MAPK1/MAPK3 activates CREB1 group (CREB1, ATF2, ATF4, CREB3L4, CREB3L1, CREB3L3, CREB3, CREB3L2, CREB5, ATF6B).
CREB1 group induces expression of EGR1.
EGR1 induces expression of CCL5.
PRNP activates GSK3B and CSNK2A2/CSNK2A1/CSNK2B.
CSNK2A2/CSNK2A1/CSNK2B inhibits KIF5B group (KIF5B, KIF5A, KIF5C, KLC1, KLC4, KLC3, KLC2) by phosphorylation.
GSK3B inhibits KIF5B group by phosphorylation.

[Genes]
SDHA (123824609): succinate dehydrogenase [ubiquinone] flavoprotein subunit, mitochondrial [K00234; EC 1.3.5.1]
SDHB (123832053): succinate dehydrogenase [ubiquinone] iron-sulfur subunit, mitochondrial isoform X1 [K00235; EC 1.3.5.1]
123807164: LOW QUALITY PROTEIN: succinate dehydrogenase cytochrome b560 subunit, mitochondrial-like [K00236]
SDHC (123818415): succinate dehydrogenase cytochrome b560 subunit, mitochondrial [K00236]
123807584: LOW QUALITY PROTEIN: succinate dehydrogenase [ubiquinone] cytochrome b small subunit, mitochondrial-like [K00237]
SDHD (123818009): succinate dehydrogenase [ubiquinone] cytochrome b small subunit, mitochondrial isoform X1 [K00237]
123806199: ubiquinol-cytochrome c reductase iron-sulfur subunit [K00411; EC 7.1.1.8]
123832975: ubiquinol-cytochrome c reductase cytochrome c1 subunit [K00413]
123830829: ubiquinol-cytochrome c reductase core subunit 1 [K00414]
123825550: ubiquinol-cytochrome c reductase core subunit 2 [K00415]
123831735: ubiquinol-cytochrome c reductase subunit 6 [K00416]
123832773: ubiquinol-cytochrome c reductase subunit 6 [K00416]
123806279: ubiquinol-cytochrome c reductase subunit 7 [K00417]
123833068: ubiquinol-cytochrome c reductase subunit 7 [K00417]
123811889: ubiquinol-cytochrome c reductase subunit 8 [K00418]
123810973: ubiquinol-cytochrome c reductase subunit 9 [K00419]
123813621: ubiquinol-cytochrome c reductase subunit 10 [K00420]
PIK3CA (123826750): phosphatidylinositol 4,5-bisphosphate 3-kinase catalytic subunit alpha isoform [K00922; EC 2.7.1.153]
PIK3CB (123830565): phosphatidylinositol 4,5-bisphosphate 3-kinase catalytic subunit beta isoform isoform X1 [K00922; EC 2.7.1.153]
PIK3CD (123831922): phosphatidylinositol 4,5-bisphosphate 3-kinase catalytic subunit delta isoform isoform X1 [K00922; EC 2.7.1.153]
APAF1 (123810711): apoptotic protease-activating factor 1 isoform X1 [K02084]
ATP5PB (123804392): ATP synthase F(0) complex subunit B1, mitochondrial [K02127]
ATP5MC2 (123812687): ATP synthase F(0) complex subunit C2, mitochondrial [K02128]
ATP5MC3 (123814039): ATP synthase F(0) complex subunit C3, mitochondrial [K02128]
ATP5MC1 (123817223): ATP synthase F(0) complex subunit C1, mitochondrial isoform X1 [K02128]
123819767: F-type H+-transporting ATPase subunit 6 [K02131]
123826271: F-type H+-transporting ATPase subunit 6 [K02131]
ATP5PF (123826830): ATP synthase-coupling factor 6, mitochondrial [K02131]
ATP5F1A (123826185): ATP synthase subunit alpha, mitochondrial [K02132]
ATP5F1B (123812902): ATP synthase subunit beta, mitochondrial [K02133; EC 7.1.2.2]
ATP5F1D (123813700): ATP synthase subunit delta, mitochondrial [K02134]
ATP5F1E (123815079): ATP synthase subunit epsilon, mitochondrial [K02135]
ATP5F1C (123831098): ATP synthase subunit gamma, mitochondrial isoform X1 [K02136]
ATP5PO (123828113): ATP synthase subunit O, mitochondrial [K02137]
ATP5PD (123816769): ATP synthase subunit d, mitochondrial [K02138]
BAD (123829336): bcl2-associated agonist of cell death [K02158]
BAX (123830279): apoptosis regulator BAX [K02159]
CASP3 (123807416): caspase-3 [K02187; EC 3.4.22.56]
123806008: cytochrome c oxidase subunit 4 [K02263]
123815170: cytochrome c oxidase subunit 4 [K02263]
123825217: cytochrome c oxidase subunit 5a [K02264]
123811145: cytochrome c oxidase subunit 5b [K02265]
123821799: cytochrome c oxidase subunit 6a [K02266]
123825588: cytochrome c oxidase subunit 6a [K02266]
123813397: cytochrome c oxidase subunit 6b [K02267]
123822567: cytochrome c oxidase subunit 6b [K02267]
123823826: cytochrome c oxidase subunit 6b [K02267]
123824360: cytochrome c oxidase subunit 6b [K02267]
123824558: cytochrome c oxidase subunit 6b [K02267]
123825289: cytochrome c oxidase subunit 6b [K02267]
123833236: cytochrome c oxidase subunit 6b [K02267]
123808926: cytochrome c oxidase subunit 6c [K02268]
123811244: cytochrome c oxidase subunit 6c [K02268]
123811371: cytochrome c oxidase subunit 6c [K02268]
123811375: cytochrome c oxidase subunit 6c [K02268]
123833100: cytochrome c oxidase subunit 6c [K02268]
COX7A2L (123811641): cytochrome c oxidase subunit 7a [K02270]
123822051: cytochrome c oxidase subunit 7a [K02270]
123823748: cytochrome c oxidase subunit 7a [K02270]
123815903: cytochrome c oxidase subunit 7b [K02271]
123817363: cytochrome c oxidase subunit 7b [K02271]
123818042: cytochrome c oxidase subunit 7b [K02271]
123824316: cytochrome c oxidase subunit 7b [K02271]
123808025: cytochrome c oxidase subunit 7c [K02272]
123808735: cytochrome c oxidase subunit 7c [K02272]
123809182: cytochrome c oxidase subunit 7c [K02272]
123810432: cytochrome c oxidase subunit 7c [K02272]
123824839: cytochrome c oxidase subunit 7c [K02272]
123829465: cytochrome c oxidase subunit 8 [K02273]
NOTCH1 (123823351): Notch 1 [K02599]
PIK3R1 (123824527): phosphatidylinositol 3-kinase regulatory subunit alpha isoform X1 [K02649]
PIK3R2 (123828291): phosphatidylinositol 3-kinase regulatory subunit beta [K02649]
123832298: phosphatidylinositol 3-kinase regulatory subunit gamma isoform X1 [K02649]
PSMA1 (123810048): 20S proteasome subunit alpha 6 [K02725; EC 3.4.25.1]
PSMA2 (123811445): 20S proteasome subunit alpha 2 [K02726; EC 3.4.25.1]
PSMA3 (123807979): 20S proteasome subunit alpha 7 [K02727; EC 3.4.25.1]
123820138: 20S proteasome subunit alpha 7 [K02727; EC 3.4.25.1]
PSMA4 (123809702): 20S proteasome subunit alpha 3 [K02728; EC 3.4.25.1]
PSMA5 (123804499): 20S proteasome subunit alpha 5 [K02729; EC 3.4.25.1]
PSMA6 (123825219): 20S proteasome subunit alpha 1 [K02730; EC 3.4.25.1]
PSMA7 (123814880): proteasome subunit alpha type-7 [K02731; EC 3.4.25.1]
PSMA8 (123826279): proteasome subunit alpha-type 8 isoform X1 [K02731; EC 3.4.25.1]
PSMB1 (123821522): 20S proteasome subunit beta 6 [K02732; EC 3.4.25.1]
PSMB2 (123831965): 20S proteasome subunit beta 4 [K02734; EC 3.4.25.1]
PSMB3 (123817347): 20S proteasome subunit beta 3 [K02735; EC 3.4.25.1]
PSMB4 (123804490): 20S proteasome subunit beta 7 [K02736; EC 3.4.25.1]
PSMB5 (123820453): 20S proteasome subunit beta 5 [K02737; EC 3.4.25.1]
PSMB6 (123809335): 20S proteasome subunit beta 1 [K02738; EC 3.4.25.1]
PSMB7 (123823375): 20S proteasome subunit beta 2 [K02739; EC 3.4.25.1]
PSMD2 (123827281): 26S proteasome regulatory subunit N1 [K03028]
PSMD4 (123804308): 26S proteasome regulatory subunit N10 [K03029]
PSMD14 (123829921): 26S proteasome regulatory subunit N11 [K03030]
PSMD8 (123823917): 26S proteasome regulatory subunit N12 [K03031]
PSMD1 (123823217): 26S proteasome regulatory subunit N2 [K03032]
PSMD3 (123817461): 26S proteasome regulatory subunit N3 [K03033]
PSMD12 (123817552): 26S proteasome regulatory subunit N5 [K03035]
PSMD11 (123817485): 26S proteasome regulatory subunit N6 [K03036]
PSMD6 (123814446): 26S proteasome regulatory subunit N7 [K03037]
PSMD7 (123805889): 26S proteasome regulatory subunit N8 [K03038]
PSMD13 (123807297): 26S proteasome regulatory subunit N9 [K03039]
BET1L (123807300): 26S proteasome regulatory subunit N9 [K03039]
PSMC2 (123811463): 26S proteasome regulatory subunit T1 [K03061]
PSMC1 (123807991): 26S proteasome regulatory subunit T2 [K03062]
PSMC4 (123823788): 26S proteasome regulatory subunit T3 [K03063]
PSMC6 (123808741): 26S proteasome regulatory subunit T4 [K03064]
PSMC3 (123810023): 26S proteasome regulatory subunit T5 [K03065]
PSMC5 (123816767): 26S proteasome regulatory subunit T6 [K03066]
GSK3B (123827255): glycogen synthase kinase-3 beta isoform X1 [K03083; EC 2.7.11.26]
CSNK2A2 (123805722): casein kinase II subunit alpha' [K03097; EC 2.7.11.1]
CSNK2A1 (123814757): casein kinase II subunit alpha [K03097; EC 2.7.11.1]
CSNK2B (123810368): casein kinase II subunit beta [K03115]
TNF (123810433): tumor necrosis factor isoform X1 [K03156]
EIF2S1 (123808178): eukaryotic translation initiation factor 2 subunit 1 [K03237]
123810362: heat shock 70 kDa protein 1 [K03283]
123810504: heat shock 70 kDa protein 1-like [K03283]
HSPA8 (123832579): heat shock cognate 71 kDa protein [K03283]
NDUFS1 (123828735): NADH-ubiquinone oxidoreductase 75 kDa subunit, mitochondrial [K03934; EC 7.1.1.2]
NDUFS2 (123818338): NADH dehydrogenase [ubiquinone] iron-sulfur protein 2, mitochondrial [K03935; EC 7.1.1.2]
NDUFS3 (123809989): NADH dehydrogenase [ubiquinone] iron-sulfur protein 3, mitochondrial [K03936; EC 7.1.1.2]
NDUFS4 (123819553): NADH dehydrogenase [ubiquinone] iron-sulfur protein 4, mitochondrial [K03937]
NDUFS5 (123831898): NADH dehydrogenase [ubiquinone] iron-sulfur protein 5 isoform X1 [K03938]
NDUFS6 (123824685): NADH dehydrogenase [ubiquinone] iron-sulfur protein 6, mitochondrial [K03939]
NDUFS7 (123813923): NADH dehydrogenase [ubiquinone] iron-sulfur protein 7, mitochondrial [K03940; EC 7.1.1.2]
NDUFS8 (123829201): NADH dehydrogenase [ubiquinone] iron-sulfur protein 8, mitochondrial [K03941; EC 7.1.1.2]
NDUFV1 (123829375): NADH dehydrogenase [ubiquinone] flavoprotein 1, mitochondrial [K03942; EC 7.1.1.2]
NDUFV2 (123826178): NADH dehydrogenase [ubiquinone] flavoprotein 2, mitochondrial [K03943; EC 7.1.1.2]
NDUFV3 (123828050): NADH dehydrogenase [ubiquinone] flavoprotein 3, mitochondrial isoform X1 [K03944]
NDUFA1 (123805221): NADH dehydrogenase [ubiquinone] 1 alpha subcomplex subunit 1 [K03945]
NDUFA2 (123812472): NADH dehydrogenase [ubiquinone] 1 alpha subcomplex subunit 2 [K03946]
NDUFA3 (123824163): NADH dehydrogenase [ubiquinone] 1 alpha subcomplex subunit 3 [K03947]
123833351: NADH dehydrogenase (ubiquinone) 1 alpha subcomplex subunit 3 [K03947]
COXFA4 (123812021): cytochrome c oxidase subunit NDUFA4 [K03948]
123812535: NADH dehydrogenase (ubiquinone) 1 alpha subcomplex subunit 4 [K03948]
COXFA4L2 (123812941): NADH dehydrogenase [ubiquinone] 1 alpha subcomplex subunit 4-like 2 [K03948]
123820504: NADH dehydrogenase (ubiquinone) 1 alpha subcomplex subunit 4 [K03948]
123814503: NADH dehydrogenase (ubiquinone) 1 alpha subcomplex subunit 5 [K03949]
123822907: NADH dehydrogenase (ubiquinone) 1 alpha subcomplex subunit 5 [K03949]
NDUFA5 (123824647): NADH dehydrogenase [ubiquinone] 1 alpha subcomplex subunit 5 [K03949]
123826900: NADH dehydrogenase (ubiquinone) 1 alpha subcomplex subunit 5 [K03949]
123829019: NADH dehydrogenase (ubiquinone) 1 alpha subcomplex subunit 5 [K03949]
NDUFA6 (123816179): NADH dehydrogenase [ubiquinone] 1 alpha subcomplex subunit 6 [K03950]
NDUFA7 (123826555): NADH dehydrogenase [ubiquinone] 1 alpha subcomplex subunit 7 [K03951]
NDUFA8 (123819642): NADH dehydrogenase [ubiquinone] 1 alpha subcomplex subunit 8 [K03952]
NDUFA9 (123813492): NADH dehydrogenase [ubiquinone] 1 alpha subcomplex subunit 9, mitochondrial [K03953]
NDUFA10 (123823171): NADH dehydrogenase [ubiquinone] 1 alpha subcomplex subunit 10, mitochondrial isoform X1 [K03954]
NDUFAB1 (123825565): acyl carrier protein, mitochondrial [K03955]
NDUFA11 (123813983): NADH dehydrogenase [ubiquinone] 1 alpha subcomplex subunit 11 [K03956]
NDUFB1 (123808962): NADH dehydrogenase [ubiquinone] 1 beta subcomplex subunit 1 isoform X1 [K03957]
123814093: NADH dehydrogenase (ubiquinone) 1 beta subcomplex subunit 1 [K03957]
NDUFB2 (123829673): NADH dehydrogenase [ubiquinone] 1 beta subcomplex subunit 2, mitochondrial isoform X1 [K03958]
NDUFB3 (123824497): NADH dehydrogenase [ubiquinone] 1 beta subcomplex subunit 3 [K03959]
123825798: NADH dehydrogenase (ubiquinone) 1 beta subcomplex subunit 3 [K03959]
NDUFB4 (123827131): NADH dehydrogenase [ubiquinone] 1 beta subcomplex subunit 4 [K03960]
NDUFB5 (123826773): NADH dehydrogenase [ubiquinone] 1 beta subcomplex subunit 5, mitochondrial [K03961]
NDUFB6 (123819739): NADH dehydrogenase [ubiquinone] 1 beta subcomplex subunit 6 [K03962]
NDUFB7 (123828268): NADH dehydrogenase [ubiquinone] 1 beta subcomplex subunit 7 [K03963]
123829684: NADH dehydrogenase (ubiquinone) 1 beta subcomplex subunit 7 [K03963]
NDUFB8 (123829129): NADH dehydrogenase [ubiquinone] 1 beta subcomplex subunit 8, mitochondrial [K03964]
123806305: NADH dehydrogenase [ubiquinone] 1 beta subcomplex subunit 9-like [K03965]
NDUFB9 (123833083): NADH dehydrogenase [ubiquinone] 1 beta subcomplex subunit 9 [K03965]
NDUFB10 (123807255): NADH dehydrogenase [ubiquinone] 1 beta subcomplex subunit 10 [K03966]
NDUFC1 (123813841): NADH dehydrogenase [ubiquinone] 1 subunit C1, mitochondrial [K03967]
NDUFC2 (123805583): NADH dehydrogenase [ubiquinone] 1 subunit C2 [K03968]
C5 (123819982): complement C5 isoform X1 [K03994]
C6 (123824601): complement component C6 isoform X1 [K03995]
C7 (123824689): complement component C7 [K03996]
C8A (123831661): complement component C8 alpha chain isoform X1 [K03997]
C8B (123830706): complement component C8 beta chain [K03998]
C8G (123823486): complement component C8 gamma chain [K03999]
C9 (123824966): complement component C9 [K04000]
PRKACB (123816440): cAMP-dependent protein kinase catalytic subunit beta isoform X1 [K04345; EC 2.7.11.11]
PRKACA (123828245): cAMP-dependent protein kinase catalytic subunit alpha [K04345; EC 2.7.11.11]
PPP3CA (123806766): serine/threonine-protein phosphatase 2B catalytic subunit alpha isoform isoform X1 [K04348; EC 3.1.3.16]
PPP3CB (123820880): serine/threonine-protein phosphatase 2B catalytic subunit beta isoform isoform X1 [K04348; EC 3.1.3.16]
PPP3CC (123828197): serine/threonine-protein phosphatase 2B catalytic subunit gamma isoform isoform X1 [K04348; EC 3.1.3.16]
MAPK1 (123806569): mitogen-activated protein kinase 1 [K04371; EC 2.7.11.24]
MAPK3 (123825523): mitogen-activated protein kinase 3 [K04371; EC 2.7.11.24]
ATF4 (123816126): cyclic AMP-dependent transcription factor ATF-4 [K04374]
IL1A (123811865): interleukin-1 alpha [K04383]
RAC1 (123810462): ras-related C3 botulinum toxin substrate 1 [K04392]
CASP9 (123832288): caspase-9 isoform X1 [K04399; EC 3.4.22.62]
MAPK10 (123806902): mitogen-activated protein kinase 10 isoform X1 [K04440; EC 2.7.11.24]
MAPK9 (123807193): mitogen-activated protein kinase 9 isoform X1 [K04440; EC 2.7.11.24]
MAPK8 (123820887): mitogen-activated protein kinase 8 isoform X1 [K04440; EC 2.7.11.24]
MAPK12 (123816206): mitogen-activated protein kinase 12 [K04441; EC 2.7.11.24]
MAPK11 (123816247): mitogen-activated protein kinase 11 isoform X1 [K04441; EC 2.7.11.24]
MAPK13 (123822258): mitogen-activated protein kinase 13 [K04441; EC 2.7.11.24]
MAPK14 (123822259): mitogen-activated protein kinase 14 isoform X1 [K04441; EC 2.7.11.24]
ATF2 (123808666): cyclic AMP-dependent transcription factor ATF-2 isoform X1 [K04450]
DDIT3 (123812775): DNA damage-inducible transcript 3 protein [K04452]
IL1B (123811854): interleukin-1 beta [K04519]
SOD1 (123828075): superoxide dismutase [Cu-Zn] [K04565; EC 1.15.1.1]
123818526: caspase 12 [K04741; EC 3.4.22.-]
CACNA1B (123823376): voltage-dependent N-type calcium channel subunit alpha-1B isoform X1 [K04849]
CACNA1C (123813423): voltage-dependent L-type calcium channel subunit alpha-1C [K04850]
CACNA1D (123814577): voltage-dependent L-type calcium channel subunit alpha-1D isoform X1 [K04851]
CACNA1F (123832713): voltage-dependent L-type calcium channel subunit alpha-1F [K04853]
CACNA1S (123832334): voltage-dependent L-type calcium channel subunit alpha-1S isoform X1 [K04857]
ITPR1 (123830469): inositol 1,4,5-trisphosphate receptor type 1 isoform X1 [K04958]
ITPR2 (123812354): inositol 1,4,5-trisphosphate receptor type 2 [K04959]
ITPR3 (123815944): inositol 1,4,5-trisphosphate receptor type 3 isoform X1 [K04960]
RYR1 (123823738): ryanodine receptor 1 isoform X1 [K04961]
RYR2 (123832904): ryanodine receptor 2 isoform X1 [K04962]
RYR3 (123808021): ryanodine receptor 3 [K04963]
GRIN1 (123823352): glutamate receptor ionotropic, NMDA 1 isoform X1 [K05208]
GRIN2A (123815475): glutamate receptor ionotropic, NMDA 2A [K05209]
GRIN2B (123813112): glutamate receptor ionotropic, NMDA 2B [K05210]
GRIN2C (123817411): glutamate receptor ionotropic, NMDA 2C isoform X1 [K05211]
GRIN2D (123830290): glutamate receptor ionotropic, NMDA 2D [K05212]
GRIN3A (123820197): glutamate receptor ionotropic, NMDA 3A isoform X1 [K05213]
GRIN3B (123813918): glutamate receptor ionotropic, NMDA 3B [K05214]
IL6 (123811876): interleukin-6 isoform X1 [K05405]
PRNP (123815174): prion protein [K05634]
LAMC1 (123818340): laminin subunit gamma-1 [K05635]
FYN (123821592): tyrosine-protein kinase Fyn isoform X1 [K05703; EC 2.7.10.2]
VDAC1 (123806839): voltage-dependent anion-selective channel protein 1 [K05862]
SLC25A5 (123805109): ADP/ATP translocase 2 [K05863]
SLC25A4 (123807679): ADP/ATP translocase 1 [K05863]
123811817: ADP/ATP translocase 3-like [K05863]
SLC25A31 (123814072): ADP/ATP translocase 4 [K05863]
SLC25A6 (123830028): ADP/ATP translocase 3 [K05863]
CREB1 (123828120): cyclic AMP-responsive element-binding protein 1 isoform X1 [K05870]
PRKCD (123814537): protein kinase C delta type [K06068; EC 2.7.11.13]
PPP3R1 (123811378): calcineurin subunit B type 1 [K06268]
PPP3R2 (123820198): calcineurin subunit B type 2 [K06268]
CAV1 (123824673): caveolin-1 isoform X1 [K06278]
NCAM1 (123817874): neural cell adhesion molecule 1 isoform X1 [K06491]
NCAM2 (123827229): neural cell adhesion molecule 2 isoform X1 [K06491]
ADRM1 (123815378): 26S proteasome regulatory subunit N13 [K06691]
PSMD9 (123821570): 26S proteasome regulatory subunit N4 [K06693]
123806560: tubulin alpha-3 chain [K07374]
123812863: tubulin alpha-1B chain isoform X1 [K07374]
TUBA1C (123812864): tubulin alpha-1C chain [K07374]
TUBA8 (123818736): tubulin alpha-8 chain isoform X1 [K07374]
TUBA3C (123822762): LOW QUALITY PROTEIN: tubulin alpha-3C chain [K07374]
123828105: tubulin alpha-4A chain [K07374]
TUBAL3 (123831161): tubulin alpha chain-like 3 isoform X1 [K07374]
TUBB3 (123805754): LOW QUALITY PROTEIN: tubulin beta-3 chain [K07375]
TUBB (123810347): tubulin beta chain [K07375]
TUBB4A (123813801): tubulin beta-4A chain isoform X1 [K07375]
TUBB1 (123814961): tubulin beta-1 chain isoform X1 [K07375]
TUBB2B (123820805): LOW QUALITY PROTEIN: tubulin beta-2B chain [K07375]
TUBB4B (123823367): tubulin beta-4B chain isoform X1 [K07375]
TUBB6 (123825961): tubulin beta-6 chain [K07375]
RAC2 (123816243): ras-related C3 botulinum toxin substrate 2 [K07860]
123806190: cytochrome b-245 light chain [K08009]
NCF2 (123818495): neutrophil cytosol factor 2 isoform X1 [K08010]
NCF1 (123806369): neutrophil cytosol factor 1 [K08011]
NCF4 (123816131): neutrophil cytosol factor 4 [K08012]
123811546: cytochrome c [K08738]
123811721: cytochrome c [K08738]
123826264: cytochrome c [K08738]
123826376: cytochrome c [K08738]
EIF2AK3 (123816301): eukaryotic translation initiation factor 2-alpha kinase 3 [K08860; EC 2.7.11.1]
CREB5 (123811809): cyclic AMP-responsive element-binding protein 5 isoform X1 [K09047]
CREB3L4 (123804840): cyclic AMP-responsive element-binding protein 3-like protein 4 [K09048]
CREB3L1 (123810038): cyclic AMP-responsive element-binding protein 3-like protein 1 isoform X1 [K09048]
CREB3L3 (123813639): cyclic AMP-responsive element-binding protein 3-like protein 3 isoform X1 [K09048]
CREB3 (123819667): cyclic AMP-responsive element-binding protein 3 isoform X1 [K09048]
CREB3L2 (123829665): cyclic AMP-responsive element-binding protein 3-like protein 2 isoform X1 [K09048]
ATF6B (123810486): cyclic AMP-dependent transcription factor ATF-6 beta isoform X1 [K09049]
EGR1 (123813207): early growth response protein 1 isoform X1 [K09203]
HSPA5 (123823431): endoplasmic reticulum chaperone BiP [K09490; EC 5.6.1.10]
STIP1 (123829589): stress-induced-phosphoprotein 1 [K09553]
PPIF (123821079): peptidyl-prolyl cis-trans isomerase F, mitochondrial [K09565; EC 5.2.1.8]
KIF5B (123806778): kinesin-1 heavy chain isoform X1 [K10396; EC 5.6.1.3]
KIF5A (123812667): kinesin heavy chain isoform X1 [K10396; EC 5.6.1.3]
KIF5C (123833110): kinesin heavy chain [K10396; EC 5.6.1.3]
KLC1 (123808832): kinesin light chain 1 isoform X1 [K10407]
KLC4 (123821534): kinesin light chain 4 isoform X1 [K10407]
KLC3 (123822957): kinesin light chain 3 isoform X1 [K10407]
KLC2 (123829425): kinesin light chain 2 [K10407]
SEM1 (123811775): 26S proteasome complex subunit SEM1 [K10881]
NDUFB11 (123832760): NADH dehydrogenase [ubiquinone] 1 beta subcomplex subunit 11, mitochondrial [K11351]
NDUFA12 (123810668): NADH dehydrogenase [ubiquinone] 1 alpha subcomplex subunit 12 [K11352]
NDUFA13 (123828390): NADH dehydrogenase [ubiquinone] 1 alpha subcomplex subunit 13 [K11353]
CCL5 (123817355): C-C motif chemokine 5 [K12499]
CAV2 (123824737): caveolin-2 [K12958]
CAV3 (123814508): caveolin-3 [K12959]
VDAC2 (123820947): voltage-dependent anion-selective channel protein 2 [K15040]
VDAC3 (123807653): voltage-dependent anion-selective channel protein 3 isoform X1 [K15041]
MCU (123821054): calcium uniporter protein, mitochondrial isoform X1 [K20858]
CYBB (123832753): cytochrome b-245 heavy chain [K21421; EC 1.-.-.-]

Name of this pathway: Prion disease - Phyllostomus hastatus (greater spear-nosed bat)
KEGG pathway phas05020
Class: Human Diseases > Neurodegenerative disease
